Folate Metabolism in Vibrio natriegens NBRC 15636 = ATCC 14048 = DSM 759
Subsystem of model_violacein_o2 (27410/group-assignment-2021-group_1_vibrio_natriegens_2021), a genome-scale metabolic model of Vibrio natriegens NBRC 15636 = ATCC 14048 = DSM 759. It holds 11 reactions and 14 genes.
The model file names no subsystems; reactions are grouped by the subsystem or pathway that their identifiers have in BiGG, VMH, KEGG or MetaCyc, so a group may be only a fragment of its pathway.

- 2-Amino-4-hydroxy-6-(erythro-1,2,3-trihydroxypropyl)dihydropteridine triphosphate + 3 H2O → Dihydroneopterin + 2 H+ + 3 Phosphate in the cytosol. Alkaline phosphatase  Dihydroneopterin (EC 3.1.3.1), encoded by WP_020334555.1.
- Glycolaldehyde + H2O + Nicotinamide adenine dinucleotide → Glycolate + 2 H+ + Nicotinamide adenine dinucleotide - reduced in the cytosol. Glycolaldehyde dehydrogenase (EC 1.2.1.21), encoded by WP_020335441.1.
- 5-Formyltetrahydrofolate + H+ → H2O + 5,10-Methenyltetrahydrofolate in the cytosol. Aminomethyltransferase (EC 2.1.2.10), encoded by WP_020333987.1.
- H2O + 5,10-Methenyltetrahydrofolate ⇌ 10-Formyltetrahydrofolate + H+ in the cytosol. Methenyltetrahydrofolate cyclohydrolase (EC 3.5.4.9), encoded by WP_014231181.1 or WP_020334925.1.
- 10-Formyltetrahydrofolate + H2O → Formate + H+ + 5,6,7,8-Tetrahydrofolate in the cytosol. Formyltetrahydrofolate deformylase (EC 3.5.1.10), encoded by WP_014231166.1 or WP_020335221.1.
- ATP + Formate + 5,6,7,8-Tetrahydrofolate → 10-Formyltetrahydrofolate + ADP + Phosphate in the cytosol. Formate-tetrahydrofolate ligase (EC 6.3.4.3), encoded by WP_020334925.1.
- Glycine + Nicotinamide adenine dinucleotide + 5,6,7,8-Tetrahydrofolate → CO2 + 5,10-Methylenetetrahydrofolate + Nicotinamide adenine dinucleotide - reduced + Ammonium in the cytosol. Glycine Cleavage System (EC 2.1.2.10), encoded by WP_020334947.1 or WP_020336079.1 or (WP_014232944.1 and WP_014234303.1 and WP_020334947.1) or (WP_014234303.1 and WP_020334947.1 and WP_020336079.1) or (WP_020334943.1 and WP_020334947.1 and WP_020336079.1).
- 5,10-Methylenetetrahydrofolate + Nicotinamide adenine dinucleotide phosphate ⇌ 5,10-Methenyltetrahydrofolate + Nicotinamide adenine dinucleotide phosphate - reduced in the cytosol. Methylenetetrahydrofolate dehydrogenase (NADP) (EC 1.5.1.5), encoded by WP_014231181.1 or WP_020334925.1.
- H2O + 5,10-Methenyltetrahydrofolate → 5-Formyltetrahydrofolate + H+ in the cytosol. Tetrahydrofolate aminomethyltransferase (EC 2.1.2.10), encoded by WP_020333718.1.
- 2 H+ + 5,10-Methylenetetrahydrofolate + Nicotinamide adenine dinucleotide - reduced → 5-Methyltetrahydrofolate + Nicotinamide adenine dinucleotide in the cytosol. 5,10-methylenetetrahydrofolate reductase (NADH) (EC 1.5.1.20), encoded by WP_014233163.1.
- H+ + 5,10-Methylenetetrahydrofolate + Nicotinamide adenine dinucleotide - reduced → 5-Methyltetrahydrofolate + Nicotinamide adenine dinucleotide in the cytosol. 5,10-methylenetetrahydrofolate reductase (NADH) (EC 1.5.1.20), encoded by WP_014233163.1.

Genes: WP_020334555.1, WP_020333987.1, WP_014231166.1, WP_020335221.1, WP_020334925.1, WP_020335441.1, WP_020334947.1, WP_020336079.1, WP_014232944.1, WP_014234303.1, WP_020334943.1, WP_014231181.1, WP_014233163.1, WP_020333718.1